Phosphatidylcholine biosynthesis in Blastomyces gilchristii SLH14081

Class: Phospholipid metabolism. Proteins placed by automatic annotation (unreviewed entries).

Member: phosphatidyl-N-methylethanolamine N-methyltransferase (EC 2.1.1.71). Genes: BDBG_03932 (A0A179UJ67)
  a 1,2-diacyl-sn-glycero-3-phospho-N,N-dimethylethanolamine + S-adenosyl-L-methionine = a 1,2-diacyl-sn-glycero-3-phosphocholine + S-adenosyl-L-homocysteine + H(+) [RHEA:32739]
  a 1,2-diacyl-sn-glycero-3-phospho-N-methylethanolamine + S-adenosyl-L-methionine = a 1,2-diacyl-sn-glycero-3-phospho-N,N-dimethylethanolamine + S-adenosyl-L-homocysteine + H(+) [RHEA:32735]
